Organism: Arabidopsis thaliana
Source: MapMan bin assignment (MapMan store resource 532)

Genes assigned to this bin (2):
- WCRKC1 (WCRKC thioredoxin 1)
- WCRKC2 (WCRKC thioredoxin 2)

MapMan bin: Redox homeostasis > thiol-based redox regulation > thioredoxin activities > plastidial thioredoxin (WCRKC)
Identifier: 10.4.3.9
Parent bin: Redox homeostasis > thiol-based redox regulation > thioredoxin activities
